Membrane Lipid Metabolism in Rhodococcus coprophilus NBRC 100603
Subsystem of EMBL GEMs Rhodococcus coprophilus NBRC 100603, a genome-scale metabolic model of Rhodococcus coprophilus NBRC 100603. It holds 50 reactions and 32 genes.
The model file names no subsystems; reactions are grouped by the subsystem or pathway that their identifiers have in BiGG, VMH, KEGG or MetaCyc, so a group may be only a fragment of its pathway.

- Butanoyl-CoA + FAD <=> Crotonoyl-CoA + FADH2 in the cytosol. Acyl-CoA dehydrogenase (butanoyl-CoA) (EC 1.3.99.3), encoded by WP_072699390.1 or WP_072700257.1 or WP_072700606.1 or WP_072701419.1 or WP_072701701.1 or WP_072702178.1.
- (S)-3-Hydroxybutanoyl-CoA <=> Crotonoyl-CoA + H2O in the cytosol. 3-hydroxyacyl-CoA dehydratase (3-hydroxybutanoyl-CoA) (EC 4.2.1.55), encoded by WP_072698461.1 or WP_072699346.1 or WP_072700260.1 or WP_072703566.1 or WP_072703687.1 or WP_072703811.1 or WP_072705321.1 or WP_084722693.1.
- FAD + Hexanoyl-CoA (n-C6:0CoA) <=> FADH2 + Trans-Hex-2-enoyl-CoA in the cytosol. Acyl-CoA dehydrogenase (hexanoyl-CoA) (EC 1.3.99.3), encoded by WP_072699390.1 or WP_072700257.1 or WP_072700606.1 or WP_072701419.1 or WP_072701701.1 or WP_072702178.1.
- (S)-3-Hydroxyhexanoyl-CoA <=> H2O + Trans-Hex-2-enoyl-CoA in the cytosol. 3-hydroxyacyl-CoA dehydratase (3-hydroxyhexanoyl-CoA) (EC 4.2.1.74), encoded by WP_072698461.1 or WP_072699346.1 or WP_072700260.1 or WP_072703566.1 or WP_072703584.1 or WP_072703687.1 or WP_072703811.1 or WP_072705321.1 or WP_084722693.1.
- FAD + Octanoyl-CoA (n-C8:0CoA) <=> FADH2 + Trans-Oct-2-enoyl-CoA in the cytosol. Acyl-CoA dehydrogenase (octanoyl-CoA) (EC 1.3.99.3), encoded by WP_072699390.1 or WP_072700257.1 or WP_072700606.1 or WP_072701419.1 or WP_072701701.1 or WP_072702178.1.
- (S)-3-Hydroxyoctanoyl-CoA <=> H2O + Trans-Oct-2-enoyl-CoA in the cytosol. 3-hydroxyacyl-CoA dehydratase (3-hydroxyoctanoyl-CoA) (EC 4.2.1.74), encoded by WP_072698461.1 or WP_072699346.1 or WP_072700260.1 or WP_072703566.1 or WP_072703584.1 or WP_072703687.1 or WP_072703811.1 or WP_072705321.1 or WP_084722693.1.
- Dodecanoyl-CoA (n-C12:0CoA) + FAD => Trans-Dodec-2-enoyl-CoA + FADH2 in the cytosol. Acyl-CoA dehydrogenase (dodecanoyl-CoA) (EC 1.3.99.3), encoded by WP_072699390.1 or WP_072700257.1 or WP_072700606.1 or WP_072701419.1 or WP_072701701.1 or WP_072702178.1.
- (S)-3-Hydroxydodecanoyl-CoA <=> Trans-Dodec-2-enoyl-CoA + H2O in the cytosol. 3-hydroxyacyl-CoA dehydratase (3-hydroxydodecanoyl-CoA) (EC 4.2.1.74), encoded by WP_072698461.1 or WP_072699346.1 or WP_072700260.1 or WP_072703566.1 or WP_072703687.1 or WP_072703811.1 or WP_072705321.1 or WP_084722693.1.
- FAD + Tetradecanoyl-CoA (n-C14:0CoA) <=> FADH2 + Trans-Tetradec-2-enoyl-CoA in the cytosol. Acyl-CoA dehydrogenase (tetradecanoyl-CoA) (EC 1.3.99.3), encoded by WP_072699390.1 or WP_072700257.1 or WP_072700606.1 or WP_072701419.1 or WP_072701701.1 or WP_072702178.1.
- Tetradecenoyl-CoA (n-C14:1CoA) <=> Trans-Tetradec-2-enoyl-CoA in the cytosol. 3-cis-2-trans-enoyl-CoA isomerase (EC 5.3.3.8), encoded by WP_072699346.1 or WP_072703566.1 or WP_072703687.1 or WP_072703811.1 or WP_072705321.1 or WP_084722693.1.
- (S)-3-Hydroxytetradecanoyl-CoA <=> H2O + Trans-Tetradec-2-enoyl-CoA in the cytosol. 3-hydroxyacyl-CoA dehydratase (3-hydroxytetradecanoyl-CoA) (EC 4.2.1.74), encoded by WP_072698461.1 or WP_072699346.1 or WP_072700260.1 or WP_072703566.1 or WP_072703584.1 or WP_072703687.1 or WP_072703811.1 or WP_072705321.1 or WP_084722693.1.
- FAD + Stearoyl-CoA (n-C18:0CoA) <=> FADH2 + Trans-Octadec-2-enoyl-CoA in the cytosol. Acyl-CoA dehydrogenase (octadecanoyl-CoA), encoded by WP_072699390.1 or WP_072700257.1 or WP_072700606.1 or WP_072701419.1 or WP_072701701.1 or WP_072702178.1.
- Octadecenoyl-CoA (n-C18:1CoA) <=> Trans-Octadec-2-enoyl-CoA in the cytosol. 3-cis-2-trans-enoyl-CoA isomerase (EC 5.3.3.8), encoded by WP_072699346.1 or WP_072703566.1 or WP_072703687.1 or WP_072703811.1 or WP_072705321.1 or WP_084722693.1.
- (S)-3-Hydroxyoctadecanoyl-CoA <=> H2O + Trans-Octadec-2-enoyl-CoA in the cytosol. 3-hydroxyacyl-CoA dehydratase (3-hydroxyoctadecanoyl-CoA) (EC 4.2.1.134), encoded by WP_072698461.1 or WP_072699346.1 or WP_072703566.1 or WP_072703687.1 or WP_072703811.1 or WP_072705321.1 or WP_084722693.1.
- Hexadecenoyl-CoA (n-C16:1CoA) <=> Trans-Hexadec-2-enoyl-CoA in the cytosol. 3-cis-2-trans-enoyl-CoA isomerase (EC 5.3.3.8), encoded by WP_072699346.1 or WP_072703566.1 or WP_072703687.1 or WP_072703811.1 or WP_072705321.1 or WP_084722693.1.
- FAD + Palmitoyl-CoA (n-C16:0CoA) <=> FADH2 + Trans-Hexadec-2-enoyl-CoA in the cytosol. Acyl-CoA dehydrogenase (hexadecanoyl-CoA) (EC 1.3.99.3), encoded by WP_072699390.1 or WP_072700257.1 or WP_072700606.1 or WP_072701419.1 or WP_072701701.1 or WP_072702178.1.
- (S)-3-Hydroxyhexadecanoyl-CoA <=> H2O + Trans-Hexadec-2-enoyl-CoA in the cytosol. 3-hydroxyacyl-CoA dehydratase (3-hydroxyhexadecanoyl-CoA) (EC 4.2.1.74), encoded by WP_072698461.1 or WP_072699346.1 or WP_072700260.1 or WP_072703566.1 or WP_072703584.1 or WP_072703687.1 or WP_072703811.1 or WP_072705321.1 or WP_084722693.1.
- 2 Acetyl-CoA <=> Acetoacetyl-CoA + CoA in the cytosol. Acetyl-CoA C-acetyltransferase (EC 2.3.1.9), encoded by WP_072698757.1 or WP_072700185.1 or WP_072700630.1 or WP_072700793.1 or WP_072701301.1 or WP_072702338.1 or WP_072702368.1 or WP_072703367.1 or WP_072703616.1.
- Acetoacetyl-CoA + H+ + NADH <=> (S)-3-Hydroxybutanoyl-CoA + NAD+ in the cytosol. 3-hydroxyacyl-CoA dehydrogenase (acetoacetyl-CoA) (EC 1.1.1.35), encoded by WP_072698461.1.
- (S)-3-Hydroxybutanoyl-CoA + NAD+ => Acetoacetyl-CoA + H+ + NADH in the cytosol. 3-hydroxyacyl-CoA dehydrogenase (acetoacetyl-CoA) (EC 1.1.1.35), encoded by WP_072698461.1 or WP_072701303.1.
- Acetoacetyl-CoA + CoA => 2 Acetyl-CoA in the cytosol. 3-ketoacyl-CoA thiolase (EC 2.3.1.9), encoded by WP_072701301.1 or WP_072703367.1.
- Acetyl-CoA + Butanoyl-CoA <=> 3-Oxohexanoyl-CoA + CoA in the cytosol. Acetyl-CoA C-acyltransferase (butanoyl-CoA) (r) (EC 2.3.1.9), encoded by WP_072700185.1 or WP_072701301.1 or WP_072702338.1 or WP_072702368.1 or WP_072703367.1.
- 3-Oxohexanoyl-CoA + H+ + NADH <=> (S)-3-Hydroxyhexanoyl-CoA + NAD+ in the cytosol. 3-hydroxyacyl-CoA dehydrogenase (3-oxohexanoyl-CoA) (EC 1.1.1.35), encoded by WP_072698461.1.
- (S)-3-Hydroxyhexanoyl-CoA + NAD+ => 3-Oxohexanoyl-CoA + H+ + NADH in the cytosol. 3-hydroxyacyl-CoA dehydrogenase (3-oxohexanoyl-CoA) (EC 1.1.1.35), encoded by WP_072698461.1 or WP_072701303.1.
- Acetyl-CoA + Hexanoyl-CoA (n-C6:0CoA) <=> 3-Oxooctanoyl-CoA + CoA in the cytosol. Acetyl-CoA C-acyltransferase (hexanoyl-CoA) (r) (EC 2.3.1.9), encoded by WP_072700185.1 or WP_072701301.1 or WP_072702338.1 or WP_072702368.1 or WP_072703367.1.
- 3-Oxooctanoyl-CoA + H+ + NADH <=> (S)-3-Hydroxyoctanoyl-CoA + NAD+ in the cytosol. 3-hydroxyacyl-CoA dehydrogenase (3-oxooctanoyl-CoA) (EC 1.1.1.35), encoded by WP_072698461.1.
- (S)-3-Hydroxyoctanoyl-CoA + NAD+ => 3-Oxooctanoyl-CoA + H+ + NADH in the cytosol. 3-hydroxyacyl-CoA dehydrogenase (3-oxooctanoyl-CoA) (EC 1.1.1.35), encoded by WP_072698461.1 or WP_072701303.1.
- Acetyl-CoA + Octanoyl-CoA (n-C8:0CoA) <=> 3-Oxodecanoyl-CoA + CoA in the cytosol. Acetyl-CoA C-acyltransferase (octanoyl-CoA) (r) (EC 2.3.1.9), encoded by WP_072700185.1 or WP_072701301.1 or WP_072702338.1 or WP_072702368.1 or WP_072703367.1.
- 3-Oxodecanoyl-CoA + H+ + NADH <=> (S)-3-Hydroxydecanoyl-CoA + NAD+ in the cytosol. 3-hydroxyacyl-CoA dehydrogenase (3-oxodecanoyl-CoA) (EC 1.1.1.35), encoded by WP_072698461.1.
- (S)-3-Hydroxydecanoyl-CoA <=> Trans-Dec-2-enoyl-CoA + H2O in the cytosol. 3-hydroxyacyl-CoA dehydratase (3-hydroxydecanoyl-CoA) (EC 4.2.1.74), encoded by WP_072698461.1 or WP_072699346.1 or WP_072700260.1 or WP_072703566.1 or WP_072703584.1 or WP_072703687.1 or WP_072703811.1 or WP_072705321.1 or WP_084722693.1.
- Decanoyl-CoA (n-C10:0CoA) + FAD <=> Trans-Dec-2-enoyl-CoA + FADH2 in the cytosol. Acyl-CoA dehydrogenase (decanoyl-CoA) (EC 1.3.99.3), encoded by WP_072699390.1 or WP_072700257.1 or WP_072700606.1 or WP_072701419.1 or WP_072701701.1 or WP_072702178.1.
- (S)-3-Hydroxydecanoyl-CoA + NAD+ => 3-Oxodecanoyl-CoA + H+ + NADH in the cytosol. 3-hydroxyacyl-CoA dehydrogenase (3-oxodecanoyl-CoA) (EC 1.1.1.35), encoded by WP_072698461.1 or WP_072701303.1.
- Acetyl-CoA + Dodecanoyl-CoA (n-C12:0CoA) <=> 3-Oxotetradecanoyl-CoA + CoA in the cytosol. Acetyl-CoA C-acyltransferase (dodecanoyl-CoA) (r) (EC 2.3.1.9), encoded by WP_072700185.1 or WP_072701301.1 or WP_072702338.1 or WP_072702368.1 or WP_072703367.1.
- 3-Oxotetradecanoyl-CoA + H+ + NADH <=> (S)-3-Hydroxytetradecanoyl-CoA + NAD+ in the cytosol. 3-hydroxyacyl-CoA dehydrogenase (3-oxotetradecanoyl-CoA) (EC 1.1.1.35), encoded by WP_072698461.1.
- (S)-3-Hydroxytetradecanoyl-CoA + NAD+ => 3-Oxotetradecanoyl-CoA + H+ + NADH in the cytosol. 3-hydroxyacyl-CoA dehydrogenase (3-oxotetradecanoyl-CoA) (EC 1.1.1.35), encoded by WP_072698461.1 or WP_072701303.1.
- Acetyl-CoA + Tetradecanoyl-CoA (n-C14:0CoA) <=> 3-Oxohexadecanoyl-CoA + CoA in the cytosol. Acetyl-CoA C-acyltransferase (tetradecanoyl-CoA) (r) (EC 2.3.1.9), encoded by WP_072700185.1 or WP_072701301.1 or WP_072702338.1 or WP_072702368.1 or WP_072703367.1.
- 3-Oxohexadecanoyl-CoA + H+ + NADH <=> (S)-3-Hydroxyhexadecanoyl-CoA + NAD+ in the cytosol. 3-hydroxyacyl-CoA dehydrogenase (3-oxohexadecanoyl-CoA) (EC 1.1.1.35), encoded by WP_072698461.1.
- (S)-3-Hydroxyhexadecanoyl-CoA + NAD+ => 3-Oxohexadecanoyl-CoA + H+ + NADH in the cytosol. 3-hydroxyacyl-CoA dehydrogenase (3-oxohexadecanoyl-CoA) (EC 1.1.1.35), encoded by WP_072698461.1 or WP_072701303.1.
- 3-Oxooctadecanoyl-CoA + CoA <=> Acetyl-CoA + Palmitoyl-CoA (n-C16:0CoA) in the cytosol. Acetyl-CoA acyltransferase (hexadecanoyl-CoA), (r), encoded by WP_072700185.1 or WP_072701301.1 or WP_072702368.1 or WP_072703367.1.
- Acetyl-CoA + ATP + Bicarbonate => ADP + H+ + Malonyl-CoA + Phosphate in the cytosol. Acetyl-CoA carboxylase (EC 6.4.1.2), encoded by WP_072699471.1 and WP_072701679.1.
- Acyl carrier protein + Malonyl-CoA <=> CoA + Malonyl-[acyl-carrier protein] in the cytosol. Malonyl-CoA-ACP transacylase (EC 2.3.1.86), encoded by WP_072699626.1 or (WP_072700646.1 and WP_072703372.1).
- Acetyl-ACP + H+ + Malonyl-[acyl-carrier protein] => Acyl carrier protein + Acetoacetyl-ACP + CO2 in the cytosol. Beta-ketoacyl-ACP synthase (EC 2.3.1.86), encoded by WP_072698097.1 or WP_084722243.1.
- Acyl carrier protein + Acetyl-CoA <=> Acetyl-ACP + CoA in the cytosol. Acetyl-CoA ACP transacylase (EC 2.3.1.86), encoded by WP_072698097.1 or WP_084722243.1 or (WP_072700646.1 and WP_072703372.1).
- Acetyl-CoA + H+ + Malonyl-[acyl-carrier protein] => Acetoacetyl-ACP + CO2 + CoA in the cytosol. Beta-ketoacyl-ACP synthase (2) (EC 2.3.1.180), encoded by WP_072698097.1 or WP_084722243.1.
- H+ + Malonyl-[acyl-carrier protein] => Acetyl-ACP + CO2 in the cytosol. Malonyl-ACP decarboxylase (EC 4.1.1.87), encoded by WP_072698097.1 or WP_084722243.1.
- 3-Oxododecanoyl-CoA + CoA => Acetyl-CoA + Decanoyl-CoA (n-C10:0CoA) in the cytosol. Acetyl-CoA C-acyltransferase (decanoyl-CoA) (r) (EC 2.3.1.9), encoded by WP_072700185.1 or WP_072701301.1 or WP_072702338.1 or WP_072702368.1 or WP_072703367.1.
- 3-Oxododecanoyl-CoA + H+ + NADH <=> (S)-3-Hydroxydodecanoyl-CoA + NAD+ in the cytosol. 3-hydroxyacyl-CoA dehydrogenase (3-oxododecanoyl-CoA) (EC 1.1.1.35), encoded by WP_072698461.1.
- (S)-3-Hydroxydodecanoyl-CoA + NAD+ => 3-Oxododecanoyl-CoA + H+ + NADH in the cytosol. 3-hydroxyacyl-CoA dehydrogenase (3-oxododecanoyl-CoA) (EC 1.1.1.35), encoded by WP_072698461.1 or WP_072701303.1.
- 3-Oxooctadecanoyl-CoA + H+ + NADH <=> (S)-3-Hydroxyoctadecanoyl-CoA + NAD+ in the cytosol. 3-hydroxyacyl-CoA dehydrogenase (3-oxooctadecanoyl-CoA), peroxisomal (EC 1.1.1.35), encoded by WP_072698461.1.
- (S)-3-Hydroxyoctadecanoyl-CoA + NAD+ => 3-Oxooctadecanoyl-CoA + H+ + NADH in the cytosol. 3-hydroxyacyl-CoA dehydrogenase (3-oxooctadecanoyl-CoA) (EC 1.1.1.35), encoded by WP_072698461.1.

Genes: WP_072698757.1, WP_072700185.1, WP_072700630.1, WP_072700793.1, WP_072701301.1, WP_072702338.1, WP_072702368.1, WP_072703367.1, WP_072703616.1, WP_072699471.1, WP_072701679.1, WP_072699390.1, WP_072700257.1, WP_072700606.1, WP_072701419.1, WP_072701701.1, WP_072702178.1, WP_072698097.1, WP_084722243.1, WP_072700646.1, WP_072703372.1, WP_072699346.1, WP_072703566.1, WP_072703687.1, WP_072703811.1, WP_072705321.1, WP_084722693.1, WP_072698461.1, WP_072700260.1, WP_072703584.1, WP_072701303.1, WP_072699626.1